5-phospho-alpha-D-ribose 1-diphosphate biosynthesis in Methylophaga muralis

Class: Metabolic intermediate biosynthesis. Proteins placed by automatic annotation (unreviewed entries).

Sub-pathway: 5-phospho-alpha-D-ribose 1-diphosphate from D-ribose 5-phosphate (route I)
Step 1 of 1: ribose-phosphate diphosphokinase (EC 2.7.6.1). Genes: prs (A9E74_01999, A0A1E3GQE3)
  D-ribose 5-phosphate + ATP = 5-phospho-alpha-D-ribose 1-diphosphate + AMP + H(+) [RHEA:15609]
